A KEGG organism pathway
Organism: Kitasatospora setae (Prokaryotes > Bacteria > Actinomycetota > Kitasatospora)
Projected from a reference pathway through KEGG orthologs, so not all of it need apply to this organism.

## Reaction sequence 1 (genes listed for only part of it)
(1) L-Lysine => Cadaverine. Reaction R00462. No gene is listed for this step.
(2) Cadaverine => 5-Aminopentanal. Cadaverine + 2-Oxoglutarate <=> 5-Aminopentanal + L-Glutamate (R12214, EC 2.6.1.82). Catalysed by putrescine aminotransferase: KSE_27390, KSE_59440.
(3) 5-Aminopentanal => 5-Aminopentanoate. Reaction R12215. No gene is listed for this step.
(4) 5-Aminopentanoate <=> 5-Oxopentanoate. 5-Aminopentanoate + 2-Oxoglutarate <=> 5-Oxopentanoate + L-Glutamate (R02274, EC 2.6.1.48). Catalysed by 4-aminobutyrate aminotransferase / (S)-3-amino-2-methylpropionate transaminase / 5-aminovalerate transaminase: gabT (KSE_52930).
(5) 5-Oxopentanoate <=> Glutarate. 5-Oxopentanoate + NAD+ + H2O <=> Glutarate + NADH + H+ (R02401, EC 1.2.1.20). Catalysed by succinate-semialdehyde dehydrogenase / glutarate-semialdehyde dehydrogenase: gabD1 (KSE_08860), gabD2 (KSE_30990), KSE_33430.
(6) Glutarate + 2-Oxoglutarate => (S)-2-Hydroxyglutarate + Succinate. Reaction R12216. No gene is listed for this step.
(7) (S)-2-Hydroxyglutarate => 2-Oxoglutarate. (S)-2-Hydroxyglutarate + Quinone <=> 2-Oxoglutarate + Hydroquinone (R12217, EC 1.1.5.13). Catalysed by (S)-2-hydroxyglutarate dehydrogenase: KSE_43210.

## Further reactions
  Glutaryl-CoA => Crotonoyl-CoA. Glutaryl-CoA + Electron-transferring flavoprotein <=> Crotonoyl-CoA + Reduced electron-transferring flavoprotein + CO2 (R02488, EC 1.3.8.6). Catalysed by glutaryl-CoA dehydrogenase: fadE7 (KSE_61860).
  Crotonoyl-CoA => (S)-3-Hydroxybutanoyl-CoA. (S)-3-Hydroxybutanoyl-CoA <=> Crotonoyl-CoA + H2O (R03026, EC 4.2.1.17). Catalysed by enoyl-CoA hydratase: KSE_61760; 3-hydroxyacyl-CoA dehydrogenase / enoyl-CoA hydratase / 3-hydroxybutyryl-CoA epimerase: KSE_18890.
  (S)-3-Hydroxybutanoyl-CoA <=> Acetoacetyl-CoA. (S)-3-Hydroxybutanoyl-CoA + NAD+ <=> Acetoacetyl-CoA + NADH + H+ (R01975, EC 1.1.1.35). Catalysed by 3-hydroxyacyl-CoA dehydrogenase / enoyl-CoA hydratase / 3-hydroxybutyryl-CoA epimerase: KSE_18890.
  Acetoacetyl-CoA => Acetyl-CoA. 2 Acetyl-CoA <=> CoA + Acetoacetyl-CoA (R00238, EC 2.3.1.9). Catalysed by acetyl-CoA C-acetyltransferase: KSE_07740, KSE_18900, KSE_47240, KSE_50380.
  Enzyme N6-(dihydrolipoyl)lysine => Enzyme N6-(lipoyl)lysine. Enzyme N6-(dihydrolipoyl)lysine + NAD+ <=> Enzyme N6-(lipoyl)lysine + NADH + H+ (R07618, EC 1.8.1.4). Catalysed by dihydrolipoyl dehydrogenase: lpd1 (KSE_22160), lpd2 (KSE_61140).
  L-Lysine <=> (3S)-3,6-Diaminohexanoate (R00461, EC 5.4.3.2). Catalysed by lysine 2,3-aminomutase: KSE_60550.
  4-Trimethylammoniobutanal => 4-Trimethylammoniobutanoate. 4-Trimethylammoniobutanal + NAD+ + H2O <=> 4-Trimethylammoniobutanoate + NADH + H+ (R03283, EC 1.2.1.3). Catalysed by aldehyde dehydrogenase (NAD+): KSE_20400, KSE_30090.
  4-Trimethylammoniobutanoate => Carnitine. 4-Trimethylammoniobutanoate + 2-Oxoglutarate + Oxygen <=> Carnitine + Succinate + CO2 (R02397, EC 1.14.11.1). Catalysed by gamma-butyrobetaine dioxygenase: KSE_56020.

Name of this pathway: Lysine degradation - Kitasatospora setae
KEGG pathway ksk00310
Class: Metabolism > Amino acid metabolism
